dipicolinate biosynthesis in Microchloropsis gaditana
Subsystem of 16bestgem Nannochloropsis gaditana, a genome-scale metabolic model of Microchloropsis gaditana. It holds 3 reactions and 9 genes.

1. aspartate-semialdehyde dehydrogenase (ASPARTATE-SEMIALDEHYDE-DEHYDROGENASE-RXN)
   L-aspartate 4-semialdehyde + phosphate + NADP+ ⇌ L-aspartyl-4-phosphate + NADPH + H+  (cytosol)
   Genes: Naga_100189g5 and Naga_100022g34

2. aspartate kinase (ASPARTATEKIN-RXN)
   L-aspartate + ATP → L-aspartyl-4-phosphate + ADP  (cytosol)
   Genes: (Naga_100001g91) or (Naga_100004g167) or (Naga_100082g7) or (Naga_100253g6)

3. dihydrodipicolinate synthetase (DIHYDRODIPICSYN-RXN)
   pyruvate + L-aspartate 4-semialdehyde → (2S,4S)-4-hydroxy-2,3,4,5-tetrahydrodipicolinate + H2O + H+  (cytosol)
   Genes: (Naga_100082g5) or (Naga_100079g15) or (Naga_100835g2)